# Secondary metabolism > phenolics > p-coumaroyl-CoA biosynthesis > phenylalanine ammonia lyase activity > substrate adaptor of regulatory SCF ubiquitin ligase (KFB-PAL)

Organism: Marchantia polymorpha
Source: MapMan bin assignment (PLAZA 5.0)

Genes assigned to this bin (1):
- Mapoly0016s0093

Identifier: 9.2.1.1.2
Parent bin: Secondary metabolism > phenolics > p-coumaroyl-CoA biosynthesis > phenylalanine ammonia lyase activity
